Organism: Pigmentiphaga kullae. Proteins placed by automatic annotation (unreviewed entries).

Member: dTDP-4-dehydrorhamnose 3,5-epimerase (EC 5.1.3.13). Genes: EV675_1989 (A0A4Q7NLJ3)
  dTDP-4-dehydro-6-deoxy-alpha-D-glucose = dTDP-4-dehydro-beta-L-rhamnose [RHEA:16969]
Member: dTDP-4-dehydrorhamnose reductase (EC 1.1.1.133). Genes: EV675_1988 (A0A4Q7NLY4)
  dTDP-beta-L-rhamnose + NADP(+) = dTDP-4-dehydro-beta-L-rhamnose + NADPH + H(+) [RHEA:21796]

Pathway: dTDP-L-rhamnose biosynthesis (carbohydrate biosynthesis) in Pigmentiphaga kullae.
